A KEGG organism pathway
Organism: Leishmania orientalis (Eukaryotes > Protists > Euglenozoa > Kinetoplasts)
Projected from a reference pathway through KEGG orthologs, so not all of it need apply to this organism.

Genes
- LSCM4_01639 (92357621): DNA polymerase epsilon subunit 1 [K02324; EC 2.7.7.7]
- LSCM4_01353 (92357341): DNA polymerase epsilon subunit 2 [K02325; EC 2.7.7.7]
- LSCM4_02489 (92358452): DNA polymerase delta subunit 1 [K02327; EC 2.7.7.7]
- LSCM4_04494 (92360412): DNA polymerase delta subunit 2 [K02328]
- LSCM4_03368 (92359312): DNA-directed RNA polymerase II subunit RPB1 [K03006; EC 2.7.7.6]
- LSCM4_04483 (92360401): DNA-directed RNA polymerases I, II, and III subunit RPABC5 [K03007]
- LSCM4_07943 (92363753): DNA-directed RNA polymerases I, II, and III subunit RPABC5 [K03007]
- LSCM4_04231 (92360154): DNA-directed RNA polymerase II subunit RPB11 [K03008]
- LSCM4_03107 (92359059): DNA-directed RNA polymerase II subunit RPB2 [K03010; EC 2.7.7.6]
- LSCM4_03456 (92359393): DNA-directed RNA polymerase II subunit RPB3 [K03011]
- LSCM4_07080 (92362919): DNA-directed RNA polymerases I, II, and III subunit RPABC1 [K03013]
- LSCM4_00853 (92356855): DNA-directed RNA polymerases I, II, and III subunit RPABC2 [K03014]
- LSCM4_02801 (92358755): DNA-directed RNA polymerase II subunit RPB7 [K03015]
- LSCM4_03821 (92359751): DNA-directed RNA polymerases I, II, and III subunit RPABC3 [K03016]
- LSCM4_03747 (92359677): DNA-directed RNA polymerase II subunit RPB9 [K03017]
- LSCM4_05463 (92361337): transcription initiation factor TFIIH subunit 2 [K03142]
- LSCM4_00080 (92356104): transcription initiation factor TFIIH subunit 4 [K03144]
- LSCM4_05455 (92361329): E3 ubiquitin-protein ligase RBX1 [K03868; EC 2.3.2.32]
- LSCM4_05710 (92361576): E3 ubiquitin-protein ligase RBX1 [K03868; EC 2.3.2.32]
- LSCM4_03936 (92359863): replication factor A1 [K07466]
- LSCM4_07198 (92363035): replication factor A2 [K10739]
- LSCM4_02274 (92358241): DNA ligase 1 [K10747; EC 6.5.1.1, 6.5.1.6, 6.5.1.7]
- LSCM4_05385 (92361261): replication factor C subunit 1 [K10754]
- LSCM4_02180 (92358148): replication factor C subunit 2/4 [K10755]
- LSCM4_04126 (92360049): replication factor C subunit 2/4 [K10755]
- LSCM4_00718 (92356727): replication factor C subunit 3/5 [K10756]
- LSCM4_01516 (92357499): replication factor C subunit 3/5 [K10756]
- LSCM4_01536 (92357519): xeroderma pigmentosum group C-complementing protein [K10838]
- LSCM4_02258 (92358225): UV excision repair protein RAD23 [K10839]
- LSCM4_04909 (92360820): DNA excision repair protein ERCC-6 [K10841]
- LSCM4_03081 (92359033): DNA excision repair protein ERCC-3 [K10843; EC 5.6.2.4]
- LSCM4_05523 (92361396): DNA excision repair protein ERCC-2 [K10844; EC 5.6.2.3]
- LSCM4_01552 (92357534): DNA excision repair protein ERCC-5 [K10846]
- LSCM4_07347 (92363176): DNA excision repair protein ERCC-4 [K10848; EC 3.1.-.-]

The pathway described above: Nucleotide excision repair - Leishmania orientalis
KEGG pathway loi03420
Class: Genetic Information Processing > Replication and repair

Nucleotide excision repair (NER) is a mechanism to recognize and repair bulky DNA damage caused by compounds, environmental carcinogens, and exposure to UV-light. In humans hereditary defects in the NER pathway are linked to at least three diseases: xeroderma pigmentosum (XP), Cockayne syndrome (CS), and trichothiodystrophy (TTD). The repair of damaged DNA involves at least 30 polypeptides within two different sub-pathways of NER known as transcription-coupled repair (TCR-NER) and global genome repair (GGR-NER). TCR refers to the expedited repair of lesions located in the actively transcribed strand of genes by RNA polymerase II (RNAP II). In GGR-NER the first step of damage recognition involves XPC-hHR23B complex together with XPE complex (in prokaryotes, uvrAB complex). The following steps of GGR-NER and TCR-NER are similar.
